Photosynthesis - antenna proteins - Crocosphaera watsonii
KEGG pathway cwa00196
Organism: Crocosphaera watsonii (Prokaryotes > Bacteria > Cyanobacteriota > Crocosphaera)
The steps and any description are KEGG's general ones. This genome's genes are matched to them by orthology.
Class: Metabolism > Energy metabolism

[Genes]
- CwatDRAFT_4305: Phycobilisome protein [K02092]
- CwatDRAFT_4306: Allophycocyanin, beta subunit [K02093]
- CwatDRAFT_4307: CpcD phycobilisome linker-like [K02094]
- CwatDRAFT_1608: Phycobilisome protein [K02095]
- CwatDRAFT_1063: Phycobilisome linker polypeptide:Phycobilisome protein [K02096]
- CwatDRAFT_0193: Allophycocyanin, beta subunit [K02097]
- CwatDRAFT_3430: Phycocyanin, alpha subunit [K02284]
- CwatDRAFT_3429: Phycocyanin, beta subunit [K02285]
- CwatDRAFT_0658: Phycobilisome linker polypeptide:CpcD phycobilisome linker-like [K02286]
- CwatDRAFT_0659: CpcD phycobilisome linker-like [K02287]
- CwatDRAFT_3431: PBS lyase HEAT-like repeat [K02288; EC 4.4.1.32]
- CwatDRAFT_6054: HEAT:PBS lyase HEAT-like repeat [K02289; EC 4.4.1.32]
- CwatDRAFT_6343: Phycobilisome linker polypeptide [K02290]
- CwatDRAFT_0403: Phycobilisome protein [K05376]
- CwatDRAFT_0663: Phycobilisome protein [K05376]
- CwatDRAFT_2835: Phycobilisome protein [K05376]
- CwatDRAFT_0402: Phycobilisome protein [K05377]
- CwatDRAFT_0407: Phycobilisome protein [K05377]
- CwatDRAFT_2834: Phycobilisome protein [K05377]
- CwatDRAFT_2854: Phycobilisome linker polypeptide [K05378]
- CwatDRAFT_5717: Phycobilisome linker polypeptide:CpcD phycobilisome linker-like [K05378]
- CwatDRAFT_5721: phycoerythrin-associated linker protein [K05381]
- CwatDRAFT_4215: hypothetical protein [K05382]
- CwatDRAFT_5719: putative phycoerythrin-associated linker protein [K05382]
- CwatDRAFT_0664: Protein of unknown function DUF1001 [K05383]
- CwatDRAFT_5720: Protein of unknown function DUF1001 [K05383]
- CwatDRAFT_0409: HEAT:PBS lyase HEAT-like repeat [K05384]
- CwatDRAFT_0665: PBS lyase HEAT-like repeat [K05385]
- CwatDRAFT_5980: PBS lyase HEAT-like repeat [K05385]
- CwatDRAFT_0406: hypothetical protein [K05386]
- CwatDRAFT_5981: HEAT:PBS lyase HEAT-like repeat [K05386]
